Translation factors in Bacillus anthracis Ames

Genome GCF_000007845.1 (Bacilli); 10 of 21 orthologous groups present.

- TufA, Translation elongation factor EF-Tu, a GTPase (COG0050): BA_RS00600 (WP_001029614.1, 395 aa)
- Pth, Peptidyl-tRNA hydrolase (COG0193; EC 3.1.1.29): BA_RS00290 (WP_003170434.1, 186 aa)
  an N-acyl-L-alpha-aminoacyl-tRNA + H2O = an N-acyl-L-amino acid + a tRNA + H(+)
- PrfA, Protein chain release factor RF1 (COG0216): BA_RS26265 (WP_000887065.1, 355 aa)
- Efp, Translation elongation factor P (EF-P)/translation initiation factor 5A (eIF-5A) (COG0231): BA_RS20785 (WP_000626507.1, 185 aa)
- Tsf, Translation elongation factor EF-Ts (COG0264): BA_RS18615 (WP_001018581.1, 295 aa)
- InfC, Translation initiation factor IF-3 (COG0290): BA_RS22640 (WP_000973214.1, 167 aa)
- InfA, Translation initiation factor IF-1 (COG0361): BA_RS00725 (WP_001029884.1, 72 aa)
- FusA, Translation elongation factor EF-G, a GTPase (COG0480): BA_RS00595 (WP_000090364.1, 692 aa), BA_RS14475 (WP_000207770.1, 647 aa)
- InfB, Translation initiation factor IF-2, a GTPase (COG0532): BA_RS18550 (WP_000036339.1, 686 aa)
- PrfB, Protein chain release factor PrfB (COG1186): BA_RS25565 (WP_096478362.1, 365 aa)
Not found in this genome: SUI1 (COG0023), SUI2 (COG1093), GCD2 (COG1184), eRF1 (COG1503), GCD7 (COG1601), TIF6 (COG1976), EFB1 (COG2092), SelB (COG3276), PrfC (COG4108), TEF1 (COG5256), GCD11 (COG5257)
